Organism: Rattus norvegicus (translated from human by orthology)

Regulation collected from pathway and interaction resources:
1. Foxp3 regulates transcription of [this gene product] [HTRIdb; PMID 20554955]

Target: Tmem140
Identifier: Q5M826
Protein name: Transmembrane protein 140